Phenylpropanoid biosynthesis in Clostridium fungisolvens
Subsystem of Clostridium_fungisolvens_TW1 (FreilichLab/Supplementary_methanogenesis), a genome-scale metabolic model of Clostridium fungisolvens. It holds 4 reactions and 1 gene.
The model file names no subsystems; reactions are grouped by the subsystem or pathway that their identifiers have in BiGG, VMH, KEGG or MetaCyc, so a group may be only a fragment of its pathway.

reaction | equation | compartment | EC | gene rule | PMID
sinapoyl aldehyde:NAD oxidoreductase | NAD + Sinapaldehyde + H2O <=> NADH + 2 H+ + Sinapate | cytosol_0 | 1.2.1.68 | fig_6666666_901739_peg_1003 | -
sinapoyl aldehyde:NADP oxidoreductase | NADP + Sinapaldehyde + H2O <=> 2 H+ + Sinapate + NADPH | cytosol_0 | 1.2.1.68 | fig_6666666_901739_peg_1003 | -
Coniferyl aldehyde:NAD oxidoreductase | NAD + Ferulaldehyde + H2O <=> NADH + Ferulate + 2 H+ | cytosol_0 | 1.2.1.68 | fig_6666666_901739_peg_1003 | -
Coniferyl aldehyde:NADP oxidoreductase | NADP + Ferulaldehyde + H2O <=> Ferulate + 2 H+ + NADPH | cytosol_0 | 1.2.1.68 | fig_6666666_901739_peg_1003 | -